MapMan bin: Protein biosynthesis > ribosome biogenesis > small ribosomal subunit (SSU) > SSU processome > pre-40S ribosomal subunit nuclear assembly > assembly factor (UTP14)
Species: Trochodendron aralioides
Database: MapMan bin assignment (PLAZA 5.0)
Identifier: 17.1.3.2.1.11
Parent bin: Protein biosynthesis > ribosome biogenesis > small ribosomal subunit (SSU) > SSU processome > pre-40S ribosomal subunit nuclear assembly

Genes assigned to this bin (4):
TAR362G0476 TAR627G0201 TAR633G1122 TAR636G2791
